Carbohydrate-active enzymes of one genome, by CAZy family (locus or protein name [GenBank protein]).
Glycoside Hydrolases (GH) in 70 proteins; GlycosylTransferases (GT) in 48 proteins; Polysaccharide Lyases (PL) in 3 proteins; Carbohydrate Esterases (CE) in 5 proteins; Carbohydrate-Binding Modules (CBM) in 11 proteins

GH1 (7): SH585_12125 [WPJ14595.1]; SH585_13175 [WPJ14783.1]; SH585_06105 [WPJ13510.1]; SH585_10960 [WPJ14391.1]; SH585_09675 (AscB) [WPJ14154.1]; SH585_24230 [WPJ11975.1]; SH585_25880 [WPJ12272.1]
GH2 (2): SH585_14380 (EbgA) [WPJ10186.1]; SH585_05050 [WPJ13322.1]
GH3 (3): SH585_00965 (NagZ) [WPJ15078.1]; SH585_09635 (BglX) [WPJ14147.1]; SH585_01995 [WPJ12760.1]
GH4 (5): SH585_20115 [WPJ11223.1]; SH585_19480 [WPJ11106.1]; SH585_01830 [WPJ12728.1]; SH585_17105 [WPJ10691.1]; SH585_17465 [WPJ10750.1]
GH5 (1): SH585_04745 [WPJ13267.1]
GH8 (2): SH585_16415 [WPJ10568.1]; SH585_16365 (BcsZ) [WPJ10558.1]
GH13 (3): SH585_20125 (TreC) [WPJ11225.1]; SH585_16645 [WPJ10606.1]; SH585_08615 (AmyA) [WPJ13965.1]
GH18 (1): SH585_01660 [WPJ12694.1]
GH20 (1): SH585_20145 [WPJ11229.1]
GH23 (6): SH585_13520 (MltC) [WPJ14939.1]; SH585_11285 (MltF) [WPJ14911.1]; SH585_21360 (SltY) [WPJ11447.1]; SH585_03265 [WPJ12997.1]; SH585_19195 [WPJ11051.1]; SH585_07955 (EmtA) [WPJ13845.1]
GH23+CBM50+CBM50 (1): SH585_22650 (MltD) [WPJ11681.1]
GH24 (4): SH585_04410 [WPJ14829.1]; SH585_05400 [WPJ14848.1]; SH585_03170 [WPJ12979.1]; SH585_01455 [WPJ12656.1]
GH31 (1): SH585_25910 [WPJ12278.1]
GH32 (2): SH585_12985 [WPJ14750.1]; SH585_24245 [WPJ11977.1]
GH36 (2): SH585_18005 [WPJ10847.1]; SH585_14630 [WPJ10231.1]
GH37 (2): SH585_16305 [WPJ10546.1]; SH585_07910 [WPJ13836.1]
GH39 (1): SH585_09245 [WPJ14074.1]
GH42 (2): SH585_19950 [WPJ11192.1]; SH585_23665 [WPJ11872.1]
GH43 (1): SH585_21970 [WPJ11560.1]
GH43+CBM91 (2): SH585_20520 [WPJ11298.1]; SH585_20320 [WPJ11263.1]
GH53 (1): SH585_23660 [WPJ11871.1]
GH63 (1): SH585_14405 (YgjK) [WPJ10191.1]
GH77 (1): SH585_15790 (MalQ) [WPJ10450.1]
GH78 (1): SH585_03685 [WPJ13071.1]
GH88 (1): SH585_13685 [WPJ10058.1]
GH102 (1): SH585_12765 (MltA) [WPJ14713.1]
GH103 (1): SH585_12045 (MltB) [WPJ14579.1]
GH105 (1): SH585_08450 [WPJ13937.1]
GH127 (1): SH585_16745 [WPJ10624.1]
GH154 (1): SH585_13695 [WPJ10060.1]
GH186 (2): SH585_00755 (MdoG) [WPJ12524.1]; SH585_03025 [WPJ12953.1]
GHnc (3): SH585_16640 [WPJ10605.1]; SH585_02185 [WPJ12797.1]; SH585_00915 (YceG) [WPJ12555.1]
GT2 (12): SH585_09155 [WPJ14060.1]; SH585_16435 (BcsA) [WPJ10571.1]; SH585_16860 [WPJ10646.1]; SH585_09145 [WPJ14058.1]; SH585_16165 (ArnC) [WPJ10520.1]; SH585_16375 (BcsA) [WPJ10560.1]; SH585_00760 (MdoH) [WPJ12525.1]; SH585_16935 [WPJ10661.1]; SH585_16090 [WPJ10505.1]; SH585_09260 [WPJ14077.1]; SH585_16925 [WPJ10659.1]; SH585_22870 [WPJ11720.1]
GT4 (5): SH585_16915 [WPJ10657.1]; SH585_09240 [WPJ14073.1]; SH585_09250 [WPJ14075.1]; SH585_09150 [WPJ14059.1]; SH585_16920 [WPJ10658.1]
GT5 (1): SH585_15830 (GlgA) [WPJ10458.1]
GT9 (7): SH585_01595 [WPJ15083.1]; SH585_16910 (RfaQ) [WPJ10656.1]; SH585_14240 (fragment) [WPJ10158.1]; SH585_16900 [WPJ10654.1]; SH585_16885 (RfaC) [WPJ10651.1]; SH585_14230 (fragment) [WPJ10156.1]; SH585_16880 (RfaF) [WPJ10650.1]
GT19 (1): SH585_22500 (LpxB) [WPJ11659.1]
GT20 (1): SH585_08465 (OtsA) [WPJ13940.1]
GT26 (1): SH585_18430 (WecG) [WPJ10921.1]
GT28 (1): SH585_21870 (MurG) [WPJ11540.1]
GT30 (1): SH585_16930 (WaaA) [WPJ10660.1]
GT35 (2): SH585_15825 (GlgP) [WPJ10457.1]; SH585_15795 (MalP) [WPJ10451.1]
GT51 (5): SH585_15695 (MrcA) [WPJ10431.1]; SH585_22345 (MrcB) [WPJ11630.1]; SH585_14950 (MtgA) [WPJ10291.1]; SH585_11105 (PbpC) [WPJ14419.1]; SH585_04440 (fragment) [WPJ13213.1]
GT56 (1): SH585_18420 [WPJ10919.1]
GT73 (1): SH585_16890 [WPJ10652.1]
GT83 (1): SH585_16150 (ArnT) [WPJ10517.1]
GT84+GH189+GH94 (1): SH585_02945 [WPJ12938.1]
GT111+GT8 (1): SH585_09165 [WPJ14062.1]
GT119 (2): SH585_25040 (MrdB) [WPJ12124.1]; SH585_21865 (FtsW) [WPJ11539.1]
GT120 (1): SH585_18425 (WzyE) [WPJ10920.1]
GT121 (1): SH585_16895 [WPJ10653.1]
GTnc (1): SH585_09255 [WPJ14076.1]
PL9 (1): SH585_17655 [WPJ10787.1]
PL22 (2): SH585_13010 [WPJ14755.1]; SH585_12975 [WPJ14748.1]
CE4 (1): SH585_00400 (PuuE) [WPJ12461.1]
CE8 (1): SH585_25600 [WPJ12216.1]
CE9 (2): SH585_14615 (NagA) [WPJ10228.1]; SH585_25190 (NagA) [WPJ12146.1]
CE11 (1): SH585_21900 (LpxC) [WPJ11546.1]
CBM34+GH13 (1): SH585_23225 (MalZ) [WPJ11787.1]
CBM41+CBM48+GH13 (1): SH585_22330 (PulA) [WPJ11627.1]
CBM48+GH13 (2): SH585_15845 (GlgB) [WPJ10461.1]; SH585_15840 (GlgX) [WPJ10460.1]
CBM50 (3): SH585_13105 (ActS) [WPJ14770.1]; SH585_12445 (NlpD) [WPJ14652.1]; SH585_08360 (MepM) [WPJ13919.1]

This is Klebsiella ornithinolytica 602815.